# Protein modification > phosphorylation > STE protein kinase superfamily > protein kinase (MAP4K)

Organism: Physcomitrium patens
Source: MapMan bin assignment (PLAZA 5.0)

Genes assigned to this bin (9):
LOC112281292 LOC112284740 LOC112274384 LOC112294760 LOC112289023 LOC112288649 LOC112281800 LOC112288578 LOC112289801

Identifier: 18.4.2.3
Parent bin: Protein modification > phosphorylation > STE protein kinase superfamily
